A KEGG organism pathway
Organism: Oncorhynchus clarkii lewisi (westslope cutthroat trout) (Eukaryotes > Animals > Fishes > other Teleostei)
Projected from a reference pathway through KEGG orthologs, so not all of it need apply to this organism.

[Genes]
139399602: membrane cofactor protein [K04007]
139389658: coxsackievirus and adenovirus receptor homolog [K06788]
vsig8a (139409959): V-set and immunoglobulin domain-containing protein 8a [K06788]
139412007: coxsackievirus and adenovirus receptor homolog [K06788]
139418264: coxsackievirus and adenovirus receptor homolog [K06788]
139423095: coxsackievirus and adenovirus receptor homolog [K06788]

Name of this pathway: Virion - Adenovirus - Oncorhynchus clarkii lewisi (westslope cutthroat trout)
KEGG pathway ocla03267
Class: Genetic Information Processing > Information processing in viruses
